MapMan bin: Protein homeostasis > ubiquitin-proteasome system > ubiquitin-fold protein conjugation > ubiquitin conjugation (ubiquitylation) > ubiquitin-ligase E3 activities > RBR-type E3 ligase activities > E3 ubiquitin ligase (RBR-Helicase)
Species: Arabidopsis thaliana
Database: MapMan bin assignment (PLAZA 5.0)
Identifier: 19.2.2.1.4.4.3
Parent bin: Protein homeostasis > ubiquitin-proteasome system > ubiquitin-fold protein conjugation > ubiquitin conjugation (ubiquitylation) > ubiquitin-ligase E3 activities > RBR-type E3 ligase activities

Genes assigned to this bin (2):
- AT4G01020 (helicase domain-containing protein / IBR domain-containing protein / zinc finger protein-like protein)
- AT5G10370 (helicase domain-containing protein / IBR domain-containing protein / zinc finger protein-like protein)
